Organism: Flavobacterium hercynium. Proteins placed by automatic annotation (unreviewed entries).

Sub-pathway: chorismate from D-erythrose 4-phosphate and phosphoenolpyruvate
Step 3 of 7: 3-dehydroquinate dehydratase (EC 4.2.1.10). Genes: aroQ (B0A66_20535, A0A226GTV5)
  3-dehydroquinate = 3-dehydroshikimate + H2O [RHEA:21096]
Step 5 of 7: shikimate kinase (EC 2.7.1.71). Genes: aroK (B0A66_02495, A0A226HMZ6)
  shikimate + ATP = 3-phosphoshikimate + ADP + H(+) [RHEA:13121]
Step 6 of 7: 3-phosphoshikimate 1-carboxyvinyltransferase (EC 2.5.1.19). Genes: aroA (B0A66_17835, A0A226GYP4)
  3-phosphoshikimate + phosphoenolpyruvate = 5-O-(1-carboxyvinyl)-3-phosphoshikimate + phosphate [RHEA:21256]
Step 7 of 7: chorismate synthase (EC 4.2.3.5). Genes: aroC (B0A66_19345, A0A226GUC8)
  5-O-(1-carboxyvinyl)-3-phosphoshikimate = chorismate + phosphate [RHEA:21020]

Pathway: chorismate biosynthesis (metabolic intermediate biosynthesis) in Flavobacterium hercynium.
